One subsystem of EMBL GEMs Wenxinia marina DSM 24838, a genome-scale metabolic model of Wenxinia marina DSM 24838: 5 reactions and 2 genes.
The model file names no subsystems; reactions are grouped by the subsystem or pathway that their identifiers have in BiGG, VMH, KEGG or MetaCyc, so a group may be only a fragment of its pathway.

1. DCPDPS
   Farnesyl diphosphate + 7 Isopentenyl diphosphate => 7 Diphosphate + (E,E,E,E,E,E,E,Z,Z) Decaprenyl diphosphate  (cytosol)

2. UDPDPS2
   Isopentenyl diphosphate + (E,E,E,E,E,E,E,Z,Z) Decaprenyl diphosphate => Diphosphate + Undecaprenyl diphosphate  (cytosol)
   Genes: WP_018302447.1

3. Decaprenyl synthase, EC 2.5.1.91
   Farnesyl diphosphate + 7 Isopentenyl diphosphate => 7 Diphosphate + All trans Decaprenyl diphosphate  (cytosol)
   Genes: WP_018302447.1

4. Undecaprenyl-diphosphate synthase
   Isopentenyl diphosphate + All trans Decaprenyl diphosphate => Diphosphate + Undecaprenyl diphosphate  (cytosol)
   Genes: WP_018302447.1

5. 2C-methyl-D-erythritol 2,4 cyclodiphosphate dehydratase
   2-C-methyl-D-erythritol 2,4-cyclodiphosphate + H+ => 1-hydroxy-2-methyl-2-(E)-butenyl 4-diphosphate + H2O  (cytosol)
   Genes: WP_018304010.1

Subsystem: Polyprenyl Metabolism